# Protein modification > phosphorylation > TKL protein kinase superfamily > MLK protein kinase families > protein kinase (MLK-II)

Organism: Amborella trichopoda
Source: MapMan bin assignment (PLAZA 5.0)

Genes assigned to this bin (1):
- ATR0800G085

Identifier: 18.4.1.31.2
Parent bin: Protein modification > phosphorylation > TKL protein kinase superfamily > MLK protein kinase families
